Inositol phosphate metabolism in Muribaculum intestinale YL27
Subsystem of AGORA2 Muribaculum intestinale YL27, a genome-scale metabolic model of Muribaculum intestinale YL27, version 2.01. It holds 4 reactions and 2 genes.
Reactions are grouped by the subsystem they have in other AGORA2 strains.

reaction | equation | compartment | EC | gene rule | PMID
Myo-inositol-1-phosphate isomerase | 1D-myo-inositol 1-phosphate(2-) <-> D-Glucose 6-phosphate | cytoplasm | 5.5.1.4 | ADH68_RS01925 | -
Myo-Inositol 1-Phosphatase | H2O + 1D-myo-inositol 1-phosphate(2-) -> myo-inositol + phosphate | cytoplasm | 3.1.3.25 | ADH68_RS07075 | -
Myo-Inositol 3-Phosphatase | H2O + 1D-myo-inositol 3-phosphate(2-) -> myo-inositol + phosphate | cytoplasm | 3.1.3.25 | ADH68_RS07075 | -
Myo-Inositol 4-Phosphatase | H2O + 1D-myo-inositol 4-phosphate(2-) -> myo-inositol + phosphate | cytoplasm | 3.1.3.25 | ADH68_RS07075 | -